# Phytohormone action > jasmonic acid > conjugation and degradation > jasmonoyl-amino acid synthetase (JAR1)

Organism: Panicum hallii
Source: MapMan bin assignment (PLAZA 5.0)

Genes assigned to this bin (6):
- Pahal.8G200650
- Pahal.5G525000
- Pahal.3G160900
- Pahal.5G525300
- Pahal.5G239900
- Pahal.5G524900

Identifier: 11.7.3.2
Parent bin: Phytohormone action > jasmonic acid > conjugation and degradation
